1,2-propanediol degradation in Photobacterium proteolyticum

Class: Polyol metabolism. Proteins placed by automatic annotation (unreviewed entries).

Member: phosphate propanoyltransferase (EC 2.3.1.222). Genes: BIT28_00985 (A0A1Q9GX64)
  propanoyl-CoA + phosphate = propanoyl phosphate + CoA [RHEA:28046]
Other members. Genes: BIT28_13640 (A0A1Q9GJ16)
